Pyruvate metabolism - Candidatus Xianfuyuplasma coldseepsis
KEGG pathway xcl00620
Organism: Candidatus Xianfuyuplasma coldseepsis (Prokaryotes > Bacteria > Mycoplasmatota > Xianfuyuplasma)
Derived from the reference map by orthology, which does not show that the pathway is active here.
Class: Metabolism > Carbohydrate metabolism

[Pyruvate oxidation, pyruvate => acetyl-CoA (module M00307, complete in this genome)]
1) Pyruvate + Thiamin diphosphate => 2-(alpha-Hydroxyethyl)thiamine diphosphate. Pyruvate + Thiamin diphosphate <=> 2-(alpha-Hydroxyethyl)thiamine diphosphate + CO2 (R00014, EC 1.2.4.1). Catalysed by pyruvate dehydrogenase E1 component subunit alpha: pdhA (G4Z02_01665); pyruvate dehydrogenase E1 component subunit beta: G4Z02_01660.
2) 2-(alpha-Hydroxyethyl)thiamine diphosphate + Enzyme N6-(lipoyl)lysine <=> [Dihydrolipoyllysine-residue acetyltransferase] S-acetyldihydrolipoyllysine + Thiamin diphosphate (R03270, EC 1.2.4.1). Catalysed by pyruvate dehydrogenase E1 component subunit alpha: pdhA; pyruvate dehydrogenase E1 component subunit beta: G4Z02_01660.
3) [Dihydrolipoyllysine-residue acetyltransferase] S-acetyldihydrolipoyllysine <=> Acetyl-CoA + Enzyme N6-(dihydrolipoyl)lysine. Acetyl-CoA + Enzyme N6-(dihydrolipoyl)lysine <=> CoA + [Dihydrolipoyllysine-residue acetyltransferase] S-acetyldihydrolipoyllysine (R02569, EC 2.3.1.12). Catalysed by pyruvate dehydrogenase E2 component (dihydrolipoyllysine-residue acetyltransferase): G4Z02_01655.
  Alternative to steps 1-3: Pyruvate => Acetyl-CoA. Pyruvate + CoA + NAD+ <=> Acetyl-CoA + CO2 + NADH + H+ (R00209, EC 1.2.1.104). Catalysed by pyruvate dehydrogenase E1 component subunit alpha: pdhA; pyruvate dehydrogenase E1 component subunit beta: G4Z02_01660; dihydrolipoyl dehydrogenase: lpdA (G4Z02_01650), lpdA (G4Z02_09295); pyruvate dehydrogenase E2 component (dihydrolipoyllysine-residue acetyltransferase): G4Z02_01655. Alternatively: 2 Reduced ferredoxin + Acetyl-CoA + CO2 + 2 H+ <=> 2 Oxidized ferredoxin + Pyruvate + CoA (R01196, EC 1.2.7.1, 1.2.7.11). Catalysed by 2-oxoglutarate/2-oxoacid ferredoxin oxidoreductase subunit alpha: G4Z02_00675; 2-oxoglutarate/2-oxoacid ferredoxin oxidoreductase subunit beta: G4Z02_00670; pyruvate-ferredoxin/flavodoxin oxidoreductase: nifJ (G4Z02_01390). Alternatively: Pyruvate + CoA + Oxidized flavodoxin <=> Acetyl-CoA + CO2 + Reduced flavodoxin (R10866, EC 1.2.8.1). Catalysed by pyruvate-ferredoxin/flavodoxin oxidoreductase: nifJ.
4) Enzyme N6-(dihydrolipoyl)lysine <=> Enzyme N6-(lipoyl)lysine. Enzyme N6-(dihydrolipoyl)lysine + NAD+ <=> Enzyme N6-(lipoyl)lysine + NADH + H+ (R07618, EC 1.8.1.4). Catalysed by dihydrolipoyl dehydrogenase: lpdA.

[Phosphate acetyltransferase-acetate kinase pathway, acetyl-CoA => acetate (module M00579, complete in this genome)]
1) Acetyl-CoA <=> Acetyl phosphate. Acetyl-CoA + Orthophosphate <=> CoA + Acetyl phosphate (R00230, EC 2.3.1.8). Catalysed by phosphate acetyltransferase: pta (G4Z02_04030).
2) Acetyl phosphate <=> Acetate. ATP + Acetate <=> ADP + Acetyl phosphate (R00315, EC 2.7.2.1). Catalysed by acetate kinase: G4Z02_03005, G4Z02_09335.

[Further reactions]
  Pyruvate <=> Phosphoenolpyruvate. ATP + Pyruvate + Orthophosphate <=> AMP + Phosphoenolpyruvate + Diphosphate (R00206, EC 2.7.9.1). Catalysed by pyruvate, orthophosphate dikinase: G4Z02_00490.
  Phosphoenolpyruvate => Pyruvate. ATP + Pyruvate <=> ADP + Phosphoenolpyruvate (R00200, EC 2.7.1.40). Catalysed by pyruvate kinase: pyk (G4Z02_02985).
  Acetyl phosphate => Acetate. Acetyl phosphate + H2O <=> Acetate + Orthophosphate (R00317, EC 3.6.1.7). Catalysed by acylphosphatase: G4Z02_02445.
  Acetyl-CoA => Acetoacetyl-CoA. 2 Acetyl-CoA <=> CoA + Acetoacetyl-CoA (R00238, EC 2.3.1.9). Catalysed by acetyl-CoA C-acetyltransferase: G4Z02_00005.
  (S)-Malate <=> Pyruvate. (S)-Malate + NAD+ <=> Pyruvate + CO2 + NADH + H+ (R00214, EC 1.1.1.38). Catalysed by malate dehydrogenase (oxaloacetate-decarboxylating): G4Z02_04325.
  Acetyl-CoA => Malonyl-CoA. ATP + Acetyl-CoA + HCO3- <=> ADP + Orthophosphate + Malonyl-CoA (R00742, EC 6.4.1.2). Catalysed by acetyl-CoA carboxylase, biotin carboxylase subunit: accC (G4Z02_06580); acetyl-CoA carboxylase carboxyl transferase subunit alpha: G4Z02_06590; acetyl-CoA carboxylase carboxyl transferase subunit beta: G4Z02_06585; acetyl-CoA carboxylase biotin carboxyl carrier protein: accB (G4Z02_06575).
  Oxaloacetate <=> Phosphoenolpyruvate. ATP + Oxaloacetate <=> ADP + Phosphoenolpyruvate + CO2 (R00341, EC 4.1.1.49). Catalysed by phosphoenolpyruvate carboxykinase (ATP): G4Z02_00040.
  Phosphoenolpyruvate => Pyruvate. Nucleoside triphosphate + Pyruvate <=> NDP + Phosphoenolpyruvate (R02320, EC 2.7.1.40). Catalysed by pyruvate kinase: pyk.
  (S)-Malate <=> Fumarate. (S)-Malate <=> Fumarate + H2O (R01082, EC 4.2.1.2). Catalysed by fumarate hydratase subunit alpha: G4Z02_04335; fumarate hydratase subunit beta: G4Z02_04330.
  (S)-Lactate <=> Pyruvate. (S)-Lactate + NAD+ <=> Pyruvate + NADH + H+ (R00703, EC 1.1.1.27). Catalysed by L-lactate dehydrogenase: G4Z02_09480.
  (R)-S-Lactoylglutathione => (R)-Lactate. (R)-S-Lactoylglutathione + H2O <=> Glutathione + (R)-Lactate (R01736, EC 3.1.2.6). Catalysed by hydroxyacylglutathione hydrolase: G4Z02_09220.
  Methylglyoxal <=> (S)-Lactaldehyde. (S)-Lactaldehyde + NADP+ <=> Methylglyoxal + NADPH + H+ (R02260, EC 1.1.1.283). Catalysed by methylglyoxal/glyoxal reductase: G4Z02_09490.

[Modules complete in this genome]
  Phosphate acetyltransferase-acetate kinase pathway, acetyl-CoA => acetate (M00579)
  Pyruvate oxidation, pyruvate => acetyl-CoA (M00307)
